L-tryptophan biosynthesis in Mycobacterium timonense

Class: Amino-acid biosynthesis. Proteins placed by automatic annotation (unreviewed entries).

Sub-pathway: L-tryptophan from chorismate
Step 1 of 5: anthranilate synthase (EC 4.1.3.27). Genes: trpE (MTIM_22690, A0A7I9Z606)
  chorismate + L-glutamine = anthranilate + pyruvate + L-glutamate + H(+) [RHEA:21732]
Step 3 of 5: phosphoribosylanthranilate isomerase (EC 5.3.1.24); 1-(5-phosphoribosyl)-5-[(5-phosphoribosylamino)methylideneamino]imidazole-4-carboxamide isomerase (EC 5.3.1.16). Genes: priA_1 (MTIM_22750, A0A7I9Z686)
  N-(5-phospho-beta-D-ribosyl)anthranilate = 1-(2-carboxyphenylamino)-1-deoxy-D-ribulose 5-phosphate [RHEA:21540]
  1-(5-phospho-beta-D-ribosyl)-5-[(5-phospho-beta-D-ribosylamino)methylideneamino]imidazole-4-carboxamide = 5-[(5-phospho-1-deoxy-D-ribulos-1-ylimino)methylamino]-1-(5-phospho-beta-D-ribosyl)imidazole-4-carboxamide [RHEA:15469]
Step 4 of 5: indole-3-glycerol-phosphate synthase (EC 4.1.1.48). Genes: trpC (MTIM_22670, A0A7I9Z6A8)
  1-(2-carboxyphenylamino)-1-deoxy-D-ribulose 5-phosphate + H(+) = (1S,2R)-1-C-(indol-3-yl)glycerol 3-phosphate + CO2 + H2O [RHEA:23476]
Step 5 of 5: tryptophan synthase (EC 4.2.1.20). Genes: trpA (MTIM_22650, A0A7I9Z677), trpB (MTIM_22660, A0A7I9Z6T4)
  (1S,2R)-1-C-(indol-3-yl)glycerol 3-phosphate + L-serine = D-glyceraldehyde 3-phosphate + L-tryptophan + H2O [RHEA:10532]
